Pathway: Lipopolysaccharide biosynthesis - Methylomonas methanica
KEGG pathway mmt00540
Organism: Methylomonas methanica (Prokaryotes > Bacteria > other Gammaproteobacteria > Methylomonas)
Genes are placed on KEGG's reference pathway by orthology. The organism may not use every step.
Class: Metabolism > Glycan biosynthesis and metabolism

[KDO2-lipid A biosynthesis, Raetz pathway, LpxL-LpxM type (module M00060, partly present)]
Step 1: UDP-N-acetyl-alpha-D-glucosamine => UDP-3-O-(3-hydroxytetradecanoyl)-N-acetylglucosamine. (3R)-3-Hydroxytetradecanoyl-[acyl-carrier protein] + UDP-N-acetyl-alpha-D-glucosamine <=> Acyl-carrier protein + UDP-3-O-(3-hydroxytetradecanoyl)-N-acetylglucosamine (R04567, EC 2.3.1.129). Catalysed by UDP-N-acetylglucosamine acyltransferase: Metme_2639, Metme_3961.
Step 2: UDP-3-O-(3-hydroxytetradecanoyl)-N-acetylglucosamine => UDP-3-O-(3-hydroxytetradecanoyl)-D-glucosamine. UDP-3-O-(3-hydroxytetradecanoyl)-N-acetylglucosamine + H2O <=> UDP-3-O-(3-hydroxytetradecanoyl)-D-glucosamine + Acetate (R04587, EC 3.5.1.108). Catalysed by UDP-3-O-[3-hydroxymyristoyl] N-acetylglucosamine deacetylase: Metme_0252.
Step 3: UDP-3-O-(3-hydroxytetradecanoyl)-D-glucosamine => UDP-2,3-bis(3-hydroxytetradecanoyl)glucosamine. UDP-3-O-(3-hydroxytetradecanoyl)-D-glucosamine + (3R)-3-Hydroxytetradecanoyl-[acyl-carrier protein] <=> UDP-2,3-bis(3-hydroxytetradecanoyl)glucosamine + Acyl-carrier protein (R04550, EC 2.3.1.191). Catalysed by UDP-3-O-[3-hydroxymyristoyl] glucosamine N-acyltransferase: Metme_2562.
Step 4: UDP-2,3-bis(3-hydroxytetradecanoyl)glucosamine => Lipid X. UDP-2,3-bis(3-hydroxytetradecanoyl)glucosamine + H2O <=> UMP + Lipid X (R04549, EC 3.6.1.54). Catalysed by UDP-2,3-diacylglucosamine hydrolase: Metme_3952.
Step 5: UDP-2,3-bis(3-hydroxytetradecanoyl)glucosamine + Lipid X => Lipid A disaccharide. UDP-2,3-bis(3-hydroxytetradecanoyl)glucosamine + Lipid X <=> UDP + Lipid A disaccharide (R04606, EC 2.4.1.182). Catalysed by lipid-A-disaccharide synthase: Metme_3005.
Step 6: Lipid A disaccharide => 2,3,2'3'-Tetrakis(3-hydroxytetradecanoyl)-D-glucosaminyl-1,6-beta-D-glucosamine 1,4'-bisphosphate. ATP + Lipid A disaccharide <=> ADP + 2,3,2'3'-Tetrakis(3-hydroxytetradecanoyl)-D-glucosaminyl-1,6-beta-D-glucosamine 1,4'-bisphosphate (R04657, EC 2.7.1.130). Catalysed by tetraacyldisaccharide 4'-kinase: Metme_2668.
Step 7: 2,3,2'3'-Tetrakis(3-hydroxytetradecanoyl)-D-glucosaminyl-1,6-beta-D-glucosamine 1,4'-bisphosphate => 3-Deoxy-D-manno-octulosonyl-lipid IV(A). 2,3,2'3'-Tetrakis(3-hydroxytetradecanoyl)-D-glucosaminyl-1,6-beta-D-glucosamine 1,4'-bisphosphate + CMP-3-deoxy-D-manno-octulosonate <=> 3-Deoxy-D-manno-octulosonyl-lipid IV(A) + CMP (R04658, EC 2.4.99.12). Catalysed by 3-deoxy-D-manno-octulosonic-acid transferase: Metme_3721.
Step 8: 3-Deoxy-D-manno-octulosonyl-lipid IV(A) => KDO2-lipid IVA. 3-Deoxy-D-manno-octulosonyl-lipid IV(A) + CMP-3-deoxy-D-manno-octulosonate <=> KDO2-lipid IVA + CMP (R05074, EC 2.4.99.13). Catalysed by 3-deoxy-D-manno-octulosonic-acid transferase: Metme_3721.
Step 9: KDO2-lipid IVA => Lauroyl-KDO2-lipid IV(A). Reaction R05146. No gene is listed for this step.
Step 10: Lauroyl-KDO2-lipid IV(A) => KDO2-lipid A. Reaction R05075. No gene is listed for this step.

[Further reactions]
- 3-Deoxy-D-manno-octulosonyl-lipid IV(A) + CMP-3-deoxy-D-manno-octulosonate <=> Di[3-deoxy-D-manno-octulosonyl]-lipid IV(A) + CMP (R06285, EC 2.4.99.13). Catalysed by 3-deoxy-D-manno-octulosonic-acid transferase: Metme_3721.

[Other genes on the map]
- Metme_2567: lipopolysaccharide heptosyltransferase I [K02841; EC 2.4.99.23]
- Metme_2568: lipopolysaccharide heptosyltransferase II [K02843; EC 2.4.99.24]
- Metme_4048: glycosyl transferase family 9 [K02849; EC 2.4.99.25]

[Compounds on the reference map, across all species]
UDP-N-acetyl-alpha-D-glucosamine; D-Ribulose 5-phosphate; Acyl-carrier protein; D-Arabinose 5-phosphate; 3-Deoxy-D-manno-octulosonate; CMP-3-deoxy-D-manno-octulosonate; 3-Deoxy-D-manno-octulosonate 8-phosphate; UDP-2,3-bis(3-hydroxytetradecanoyl)glucosamine; UDP-3-O-(3-hydroxytetradecanoyl)-N-acetylglucosamine; Lipid X; 2,3,2'3'-Tetrakis(3-hydroxytetradecanoyl)-D-glucosaminyl-1,6-beta-D-glucosamine 1,4'-bisphosphate; Lipid A disaccharide; Dodecanoyl-[acyl-carrier protein]; Sedoheptulose 7-phosphate; Tetradecanoyl-[acp]; UDP-3-O-(3-hydroxytetradecanoyl)-D-glucosamine; 3-Deoxy-D-manno-octulosonyl-lipid IV(A); KDO2-lipid IVA; KDO2-lipid A; Lauroyl-KDO2-lipid IV(A); ADP-D-glycero-beta-D-manno-heptose; ADP-L-glycero-beta-D-manno-heptose; D-glycero-beta-D-manno-Heptose 7-phosphate; D-glycero-beta-D-manno-Heptose 1-phosphate; D-glycero-beta-D-manno-Heptose 1,7-bisphosphate; 4-O-Phospho-alpha-Kdo-(2->6)-lipid IVA; D-glycero-alpha-D-manno-Heptose 7-phosphate; D-glycero-alpha-D-manno-Heptose 1,7-bisphosphate; D-glycero-alpha-D-manno-Heptose 1-phosphate; GDP-D-glycero-alpha-D-manno-heptose
